Acetyl-CoA biosynthesis in Planktothrix agardhii NIVA-CYA 126/8

Class: Metabolic intermediate biosynthesis. Proteins placed by automatic annotation (unreviewed entries).

Sub-pathway: acetyl-CoA from acetate
Step 1 of 2: acetate kinase (EC 2.7.2.1). Genes: ackA (A19Y_1753, A0A073CEL5)
  acetate + ATP = acetyl phosphate + ADP [RHEA:11352]
Step 2 of 2: phosphate acetyltransferase (EC 2.3.1.8). Genes: pta (A19Y_4547, A0A073CMN6)
  acetyl-CoA + phosphate = acetyl phosphate + CoA [RHEA:19521]
